One subsystem of 106648.100 (emmamglass/ProbioticsAndWomensHealth), a genome-scale metabolic model of Acinetobacter bereziniae: 3 reactions and 2 genes.
The model file names no subsystems; reactions are grouped by the subsystem or pathway that their identifiers have in BiGG, VMH, KEGG or MetaCyc, so a group may be only a fragment of its pathway.
Gene identifiers with a prefix, such as paek:D3873_11650, appear to be sequence matches in KEGG and can belong to other species.

1. R09307
   (S)-Hemiketal => (S)-4-(3'-acetyl-5'-hydroxy-4'-oxo-1',4'-dihydronapthalen-2'-yl)-3-hydroxybutanoate  (cytosol)
   Genes: paek:D3873_11650

2. R09308, EC 4.2.1.-
   (S)-Hemiketal => (S)-DNPA + H2O  (cytosol)
   Genes: paek:D3873_11650

3. R09354
   Plicamycin => 4'-keto-mithramycin + 2 H+  (cytosol)
   Genes: ag:CAK50787

Genes: paek:D3873_11650, ag:CAK50787

Subsystem: Biosynthesis of type II polyketide products